NAD(+) biosynthesis in Vibrio ruber DSM 16370

Class: Cofactor biosynthesis. Proteins placed by automatic annotation (unreviewed entries).

Sub-pathway: iminoaspartate from L-aspartate (oxidase route)
Step 1 of 1: L-aspartate oxidase (EC 1.4.3.16). Genes: nadB (VR7878_00168, A0A1R4L9N8)
  L-aspartate + O2 = iminosuccinate + H2O2 [RHEA:25876]

Sub-pathway: nicotinate D-ribonucleotide from nicotinate
Step 1 of 1: nicotinate phosphoribosyltransferase (EC 6.3.4.21). Genes: pncB (VR7878_03900, A0A1R4LTT7)
  5-phospho-alpha-D-ribose 1-diphosphate + nicotinate + ATP + H2O = nicotinate beta-D-ribonucleotide + ADP + phosphate + diphosphate [RHEA:36163]

Sub-pathway: deamido-NAD(+) from nicotinate D-ribonucleotide
Step 1 of 1: nicotinate-nucleotide adenylyltransferase (EC 2.7.7.18). Genes: nadD (VR7878_01172, A0A1R4LFE3)
  nicotinate beta-D-ribonucleotide + ATP + H(+) = deamido-NAD(+) + diphosphate [RHEA:22860]

Sub-pathway: NAD(+) from deamido-NAD(+) (ammonia route)
Step 1 of 1: NAD(+) synthase (EC 6.3.1.5). Genes: nadE (VR7878_01173, A0A1R4LFU1)
  deamido-NAD(+) + NH4(+) + ATP = AMP + diphosphate + NAD(+) + H(+) [RHEA:21188]

Sub-pathway: quinolinate from iminoaspartate
Step 1 of 1: quinolinate synthase (EC 2.5.1.72). Genes: nadA (VR7878_01511, A0A1R4LHL3)
  iminosuccinate + dihydroxyacetone phosphate = quinolinate + phosphate + 2 H2O + H(+) [RHEA:25888]

Not placed at a step:
Other members. Genes: nadC (VR7878_00213, A0A1R4L9F0)
